D-ribose degradation in Pseudomonas kairouanensis

Class: Carbohydrate metabolism. Proteins placed by automatic annotation (unreviewed entries).

Sub-pathway: D-ribose 5-phosphate from beta-D-ribopyranose
Step 1 of 2: D-ribose pyranase (EC 5.4.99.62). Genes: rbsD (DYL59_25710, A0A4Z0AGJ3)
  beta-D-ribopyranose = beta-D-ribofuranose [RHEA:25432]
Step 2 of 2: ribokinase (EC 2.7.1.15). Genes: rbsK (DYL59_25715, A0A4Z0AGS6)
  D-ribose + ATP = D-ribose 5-phosphate + ADP + H(+) [RHEA:13697]
